Glycolysis / Gluconeogenesis in Streptobacillus notomytis KWG2
Subsystem of EMBL GEMs Streptobacillus notomytis KWG2, a genome-scale metabolic model of Streptobacillus notomytis KWG2. It holds 22 reactions and 21 genes.
The model file names no subsystems; reactions are grouped by the subsystem or pathway that their identifiers have in BiGG, VMH, KEGG or MetaCyc, so a group may be only a fragment of its pathway.

1. Enolase (ENO), EC 4.2.1.11
   D-Glycerate 2-phosphate ⇌ H2O + Phosphoenolpyruvate  (cytosol)
   Genes: WP_066901028.1

2. Pyruvate kinase (PYK), EC 2.7.1.40
   ADP + H+ + Phosphoenolpyruvate → ATP + Pyruvate  (cytosol)
   Genes: WP_073507777.1

3. L-lactate dehydrogenase (LDH_L), EC 1.1.1.27
   L-Lactate + NAD+ ⇌ H+ + NADH + Pyruvate  (cytosol)
   Genes: WP_066901003.1

4. Glucose-1-phosphatase (G1PPpp), EC 3.1.3.10
   D-Glucose 1-phosphate + H2O → D-Glucose + Phosphate  (periplasm)
   Genes: WP_073508017.1

5. Glucose 6 phosphate isomerase (G6PI3), EC 5.3.1.9
   Beta D glucose 6 phosphate ⇌ D-Fructose 6-phosphate  (cytosol)

6. Phosphofructokinase (PFK), EC 2.7.1.11
   ATP + D-Fructose 6-phosphate → ADP + D-Fructose 1,6-bisphosphate + H+  (cytosol)
   Genes: WP_012858451.1

7. Fructose-bisphosphate aldolase (FBA), EC 4.1.2.13
   D-Fructose 1,6-bisphosphate ⇌ Dihydroxyacetone phosphate + Glyceraldehyde 3-phosphate  (cytosol)
   Genes: WP_066899819.1

8. Triose-phosphate isomerase (TPI), EC 5.3.1.1
   Dihydroxyacetone phosphate ⇌ Glyceraldehyde 3-phosphate  (cytosol)
   Genes: WP_073508242.1

9. Glyceraldehyde-3-phosphate dehydrogenase (GAPD), EC 1.2.1.59
   Glyceraldehyde 3-phosphate + NAD+ + Phosphate ⇌ 3-Phospho-D-glyceroyl phosphate + H+ + NADH  (cytosol)
   Genes: WP_066899795.1

10. Phosphoglycerate kinase (PGK), EC 2.7.2.3
   3-Phospho-D-glycerate + ATP ⇌ 3-Phospho-D-glyceroyl phosphate + ADP  (cytosol)
   Genes: WP_073507811.1 or WP_073508242.1

11. Fructose-bisphosphatase (FBP), EC 3.1.3.11
   D-Fructose 1,6-bisphosphate + H2O → D-Fructose 6-phosphate + Phosphate  (cytosol)
   Genes: WP_073508083.1

12. Glucose-6-phosphate isomerase (PGI), EC 5.3.1.9
   D-Glucose 6-phosphate ⇌ D-Fructose 6-phosphate  (cytosol)
   Genes: WP_073507756.1

13. Glycine-cleavage complex (GCCc), EC 1.8.1.4
   NAD+ + Dihydrolipolprotein → H+ + NADH + Lipoylprotein  (cytosol)
   Genes: WP_073508027.1

14. Phosphoglycerate mutase (PGM), EC 5.4.2.12
   D-Glycerate 2-phosphate ⇌ 3-Phospho-D-glycerate  (cytosol)
   Genes: WP_073507543.1 or WP_073507971.1 or WP_073508311.1

15. Glucose-1-phosphatase (G1PP), EC 3.1.3.10
   D-Glucose 1-phosphate + H2O → D-Glucose + Phosphate  (cytosol)
   Genes: WP_073508017.1

16. Hexokinase (D-glucose:ATP) (HEX1), EC 2.7.1.2
   ATP + D-Glucose → ADP + D-Glucose 6-phosphate + H+  (cytosol)
   Genes: WP_073508240.1

17. Glucose-6-phosphate phosphatase (G6PP), EC 3.1.3.9
   D-Glucose 6-phosphate + H2O → D-Glucose + Phosphate  (cytosol)
   Genes: WP_073507866.1

18. 1,4-alpha-glucan branching enzyme (glycogen -> bglycogen) (GLBRAN2), EC 2.4.1.18
   Glycogen → Branching glycogen  (cytosol)

19. Glycogen phosphorylase (GLCP2), EC 2.4.1.1
   Branching glycogen + Phosphate → D-Glucose 1-phosphate  (cytosol)
   Genes: WP_073508243.1

20. Glucose-1-phosphate adenylyltransferase (GLGC), EC 2.7.7.27
   ATP + D-Glucose 1-phosphate + H+ → ADPglucose + Diphosphate  (cytosol)
   Genes: WP_073508250.1 or WP_073508278.1

21. Glycogen synthase (ADPGlc) (GLCS1), EC 2.4.1.21
   ADPglucose → ADP + Glycogen + H+  (cytosol)
   Genes: WP_073508251.1

22. Glycogen phosphorylase (GLCP)
   Glycogen + Phosphate → D-Glucose 1-phosphate  (cytosol)
   Genes: WP_073508243.1

Genes: WP_066901028.1, WP_066899819.1, WP_073508083.1, WP_073508017.1, WP_073507866.1, WP_066899795.1, WP_073508027.1, WP_073508243.1, WP_073508251.1, WP_073508250.1, WP_073508278.1, WP_073508240.1, WP_066901003.1, WP_012858451.1, WP_073507756.1, WP_073507811.1, WP_073508242.1, WP_073507543.1, WP_073507971.1, WP_073508311.1, WP_073507777.1